One subsystem of AGORA2 Eggerthella lenta DSM 15644, a genome-scale metabolic model of Eggerthella lenta DSM 15644, version 2.01: 96 reactions and 26 genes.

reaction | equation | compartment | EC | gene rule | PMID
3-oxoacyl-[acyl-carrier-protein] synthase (n-C10:0) | proton + Malonyl-[acyl-carrier protein] + Octanoyl-ACP (n-C8:0ACP) => 3-Oxodecanoyl-[acyl-carrier protein] + acyl carrier protein + Carbon dioxide | cytosol | 2.3.1.41 | ((Eggerthella_lenta_DSM15644.CDS.2240 or Eggerthella_lenta_DSM15644.CDS.2240_CDS) and (Eggerthella_lenta_DSM15644.CDS.471 or Eggerthella_lenta_DSM15644.CDS.471_CDS)) or (Eggerthella_lenta_DSM15644.CDS.3345_CDS or Eggerthella_lenta_DSM15644.CDS.3345) | -
3-oxoacyl-[acyl-carrier-protein] reductase (n-C10:0) | 3-Oxodecanoyl-[acyl-carrier protein] + proton + Nicotinamide adenine dinucleotide phosphate - reduced <=> (R)-3-Hydroxydecanoyl-[acyl-carrier protein] + Nicotinamide adenine dinucleotide phosphate | cytosol | 1.1.1.100 | Eggerthella_lenta_DSM15644.CDS.472_CDS or Eggerthella_lenta_DSM15644.CDS.472 or Eggerthella_lenta_DSM15644.CDS.1049_CDS or Eggerthella_lenta_DSM15644.CDS.1049 | -
10-methyl-undecanoyl-ACPmalonyl-[acyl-carrier-protein] C-acyltransferase (decarboxylating) | 10-methyl-undecanoyl-ACP + proton + Malonyl-[acyl-carrier protein] => 12-methyl-3-oxo-tridecanoyl-ACP + acyl carrier protein + Carbon dioxide | cytosol | 2.3.1.41 | (Eggerthella_lenta_DSM15644.CDS.2240_CDS or Eggerthella_lenta_DSM15644.CDS.2240) and (Eggerthella_lenta_DSM15644.CDS.471_CDS or Eggerthella_lenta_DSM15644.CDS.471) | -
12-methyl-3-oxo-tridecanoyl-ACPNADP+ oxidoreductase | 12-methyl-3-oxo-tridecanoyl-ACP + proton + Nicotinamide adenine dinucleotide phosphate - reduced <=> 12-methyl-3-hydroxy-tridecanoyl-ACP + Nicotinamide adenine dinucleotide phosphate | cytosol | 1.1.1.100 | Eggerthella_lenta_DSM15644.CDS.472 or Eggerthella_lenta_DSM15644.CDS.472_CDS or Eggerthella_lenta_DSM15644.CDS.1049 or Eggerthella_lenta_DSM15644.CDS.1049_CDS | -
3-oxoacyl-[acyl-carrier-protein] synthase (n-C12:0) | Decanoyl-ACP (n-C10:0ACP) + proton + Malonyl-[acyl-carrier protein] => 3-Oxododecanoyl-[acyl-carrier protein] + acyl carrier protein + Carbon dioxide | cytosol | 2.3.1.41 | ((Eggerthella_lenta_DSM15644.CDS.471_CDS or Eggerthella_lenta_DSM15644.CDS.471) and (Eggerthella_lenta_DSM15644.CDS.2240 or Eggerthella_lenta_DSM15644.CDS.2240_CDS)) or (Eggerthella_lenta_DSM15644.CDS.3345_CDS or Eggerthella_lenta_DSM15644.CDS.3345) | -
3-oxoacyl-[acyl-carrier-protein] reductase (n-C12:0) | 3-Oxododecanoyl-[acyl-carrier protein] + proton + Nicotinamide adenine dinucleotide phosphate - reduced <=> (R)-3-Hydroxydodecanoyl-[acyl-carrier protein] + Nicotinamide adenine dinucleotide phosphate | cytosol | 1.1.1.100 | Eggerthella_lenta_DSM15644.CDS.472_CDS or Eggerthella_lenta_DSM15644.CDS.472 or Eggerthella_lenta_DSM15644.CDS.1049_CDS or Eggerthella_lenta_DSM15644.CDS.1049 | -
12-methyl-tridecanoyl-ACPmalonyl-[acyl-carrier-protein] C-acyltransferase (decarboxylating) | 12-methyl-tridecanoyl-ACP + proton + Malonyl-[acyl-carrier protein] => 14-methyl-3-oxo-pentadecanoyl-ACP + acyl carrier protein + Carbon dioxide | cytosol | 2.3.1.41 | (Eggerthella_lenta_DSM15644.CDS.471 or Eggerthella_lenta_DSM15644.CDS.471_CDS) and (Eggerthella_lenta_DSM15644.CDS.2240 or Eggerthella_lenta_DSM15644.CDS.2240_CDS) | -
14-methyl-3-oxo-pentadecanoyl-ACPNADP+ oxidoreductase | 14-methyl-3-oxo-pentadecanoyl-ACP + proton + Nicotinamide adenine dinucleotide phosphate - reduced <=> 14-methyl-3-hydroxy-pentadecanoyl-ACP + Nicotinamide adenine dinucleotide phosphate | cytosol | 1.1.1.100 | Eggerthella_lenta_DSM15644.CDS.472_CDS or Eggerthella_lenta_DSM15644.CDS.472 or Eggerthella_lenta_DSM15644.CDS.1049_CDS or Eggerthella_lenta_DSM15644.CDS.1049 | -
3-oxoacyl-[acyl-carrier-protein] synthase (n-C14:0) | Dodecanoyl-ACP (n-C12:0ACP) + proton + Malonyl-[acyl-carrier protein] => 3-Oxotetradecanoyl-[acyl-carrier protein] + acyl carrier protein + Carbon dioxide | cytosol | 2.3.1.41 | ((Eggerthella_lenta_DSM15644.CDS.471_CDS or Eggerthella_lenta_DSM15644.CDS.471) and (Eggerthella_lenta_DSM15644.CDS.2240_CDS or Eggerthella_lenta_DSM15644.CDS.2240)) or (Eggerthella_lenta_DSM15644.CDS.3345 or Eggerthella_lenta_DSM15644.CDS.3345_CDS) | -
3-oxoacyl-[acyl-carrier-protein] reductase (n-C14:0) | 3-Oxotetradecanoyl-[acyl-carrier protein] + proton + Nicotinamide adenine dinucleotide phosphate - reduced <=> (R)-3-Hydroxytetradecanoyl-[acyl-carrier protein] + Nicotinamide adenine dinucleotide phosphate | cytosol | 1.1.1.100 | Eggerthella_lenta_DSM15644.CDS.1049_CDS or Eggerthella_lenta_DSM15644.CDS.1049 or Eggerthella_lenta_DSM15644.CDS.472_CDS or Eggerthella_lenta_DSM15644.CDS.472 | -
3-oxoacyl-[acyl-carrier-protein] synthase (n-C16:0) | proton + Malonyl-[acyl-carrier protein] + Myristoyl-ACP (n-C14:0ACP) => 3-Oxohexadecanoyl-[acyl-carrier protein] + acyl carrier protein + Carbon dioxide | cytosol | 2.3.1.41 | ((Eggerthella_lenta_DSM15644.CDS.471 or Eggerthella_lenta_DSM15644.CDS.471_CDS) and (Eggerthella_lenta_DSM15644.CDS.2240 or Eggerthella_lenta_DSM15644.CDS.2240_CDS)) or (Eggerthella_lenta_DSM15644.CDS.3345_CDS or Eggerthella_lenta_DSM15644.CDS.3345) | -
3-oxoacyl-[acyl-carrier-protein] reductase (n-C16:0) | 3-Oxohexadecanoyl-[acyl-carrier protein] + proton + Nicotinamide adenine dinucleotide phosphate - reduced <=> R-3-hydroxypalmitoyl-[acyl-carrier protein] + Nicotinamide adenine dinucleotide phosphate | cytosol | 1.1.1.100 | Eggerthella_lenta_DSM15644.CDS.472_CDS or Eggerthella_lenta_DSM15644.CDS.472 or Eggerthella_lenta_DSM15644.CDS.1049_CDS or Eggerthella_lenta_DSM15644.CDS.1049 | -
3-oxoacyl-[acyl-carrier-protein] synthase (n-C18:0) | proton + Malonyl-[acyl-carrier protein] + Palmitoyl-ACP (n-C16:0ACP) => 3-Oxooctadecanoyl-[acyl-carrier protein] + acyl carrier protein + Carbon dioxide | cytosol | 2.3.1.41 | (Eggerthella_lenta_DSM15644.CDS.471_CDS or Eggerthella_lenta_DSM15644.CDS.471) and (Eggerthella_lenta_DSM15644.CDS.2240 or Eggerthella_lenta_DSM15644.CDS.2240_CDS) | -
3-oxoacyl-[acyl-carrier-protein] reductase (n-C18:0) | 3-Oxooctadecanoyl-[acyl-carrier protein] + proton + Nicotinamide adenine dinucleotide phosphate - reduced <=> (R)-3-Hydroxyoctadecanoyl-[acyl-carrier protein] + Nicotinamide adenine dinucleotide phosphate | cytosol | 1.1.1.100 | Eggerthella_lenta_DSM15644.CDS.1049_CDS or Eggerthella_lenta_DSM15644.CDS.1049 or Eggerthella_lenta_DSM15644.CDS.472_CDS or Eggerthella_lenta_DSM15644.CDS.472 | -
2-methylpropionyl-ACPmalonyl-[acyl-carrier-protein] C-acyltransferase (decarboxylating) | 2-methylpropionyl-ACP,isobutyryl-ACP + proton + Malonyl-[acyl-carrier protein] => 4-methyl-3-oxo-pentanoyl-ACP + acyl carrier protein + Carbon dioxide | cytosol | 2.3.1.41 | (Eggerthella_lenta_DSM15644.CDS.2240 or Eggerthella_lenta_DSM15644.CDS.2240_CDS) and (Eggerthella_lenta_DSM15644.CDS.471_CDS or Eggerthella_lenta_DSM15644.CDS.471) | -
4-methyl-3-oxo-pentanoyl-ACPNADP+ oxidoreductase | 4-methyl-3-oxo-pentanoyl-ACP + proton + Nicotinamide adenine dinucleotide phosphate - reduced <=> 4-methyl-3-hydroxy-pentanoyl-ACP + Nicotinamide adenine dinucleotide phosphate | cytosol | 1.1.1.100 | Eggerthella_lenta_DSM15644.CDS.1049 or Eggerthella_lenta_DSM15644.CDS.1049_CDS or Eggerthella_lenta_DSM15644.CDS.472 or Eggerthella_lenta_DSM15644.CDS.472_CDS | -
3-methylbutanoyl-ACPmalonyl-[acyl-carrier-protein] C-acyltransferase (decarboxylating) | 3-methylbutanoyl-ACP,isovaleryl-ACP + proton + Malonyl-[acyl-carrier protein] => 5-methyl-3-oxo-hexanoyl-ACP + acyl carrier protein + Carbon dioxide | cytosol | 2.3.1.41 | (Eggerthella_lenta_DSM15644.CDS.471 or Eggerthella_lenta_DSM15644.CDS.471_CDS) and (Eggerthella_lenta_DSM15644.CDS.2240 or Eggerthella_lenta_DSM15644.CDS.2240_CDS) | -
5-methyl-3-oxo-hexanoyl-ACPNADP+ oxidoreductase | 5-methyl-3-oxo-hexanoyl-ACP + proton + Nicotinamide adenine dinucleotide phosphate - reduced <=> 5-methyl-3-hydroxy-hexanoyl-ACP + Nicotinamide adenine dinucleotide phosphate | cytosol | 1.1.1.100 | Eggerthella_lenta_DSM15644.CDS.1049 or Eggerthella_lenta_DSM15644.CDS.1049_CDS or Eggerthella_lenta_DSM15644.CDS.472 or Eggerthella_lenta_DSM15644.CDS.472_CDS | -
5-methyl-3-hydroxy-hexanoyl-ACP hydro-lyase | 5-methyl-3-hydroxy-hexanoyl-ACP => 5-methyl-trans-hex-2-enoyl-ACP + Water | cytosol | 4.2.1.59 | - | -
5-methyl-trans-hex-2-enoyl-ACPNAD+ oxidoreductase (A-specific) | 5-methyl-trans-hex-2-enoyl-ACP + proton + Nicotinamide adenine dinucleotide - reduced => 5-methyl-hexanoyl-ACP + Nicotinamide adenine dinucleotide | cytosol | 1.3.1.9 | - | -
5-methyl-hexanoyl-ACPmalonyl-[acyl-carrier-protein] C-acyltransferase (decarboxylating) | 5-methyl-hexanoyl-ACP + proton + Malonyl-[acyl-carrier protein] => 7-methyl-3-oxo-octanoyl-ACP + acyl carrier protein + Carbon dioxide | cytosol | 2.3.1.41 | (Eggerthella_lenta_DSM15644.CDS.471_CDS or Eggerthella_lenta_DSM15644.CDS.471) and (Eggerthella_lenta_DSM15644.CDS.2240_CDS or Eggerthella_lenta_DSM15644.CDS.2240) | -
7-methyl-3-oxo-octanoyl-ACPNADP+ oxidoreductase | 7-methyl-3-oxo-octanoyl-ACP + proton + Nicotinamide adenine dinucleotide phosphate - reduced <=> 7-methyl-3-hydroxy-octanoyl-ACP + Nicotinamide adenine dinucleotide phosphate | cytosol | 1.1.1.100 | Eggerthella_lenta_DSM15644.CDS.1049_CDS or Eggerthella_lenta_DSM15644.CDS.1049 or Eggerthella_lenta_DSM15644.CDS.472_CDS or Eggerthella_lenta_DSM15644.CDS.472 | -
7-methyl-3-hydroxy-octanoyl-ACP hydro-lyase | 7-methyl-3-hydroxy-octanoyl-ACP => 7-methyl-trans-oct-2-enoyl-ACP + Water | cytosol | 4.2.1.59 | - | -
7-methyl-trans-oct-2-enoyl-ACPNAD+ oxidoreductase (A-specific) | 7-methyl-trans-oct-2-enoyl-ACP + proton + Nicotinamide adenine dinucleotide - reduced => 7-methyl-octanoyl-ACP + Nicotinamide adenine dinucleotide | cytosol | 1.3.1.9 | - | -
7-methyl-octanoyl-ACPmalonyl-[acyl-carrier-protein] C-acyltransferase (decarboxylating) | 7-methyl-octanoyl-ACP + proton + Malonyl-[acyl-carrier protein] => 9-methyl-3-oxo-decanoyl-ACP + acyl carrier protein + Carbon dioxide | cytosol | 2.3.1.41 | (Eggerthella_lenta_DSM15644.CDS.471 or Eggerthella_lenta_DSM15644.CDS.471_CDS) and (Eggerthella_lenta_DSM15644.CDS.2240_CDS or Eggerthella_lenta_DSM15644.CDS.2240) | -
9-methyl-3-oxo-decanoyl-ACPNADP+ oxidoreductase | 9-methyl-3-oxo-decanoyl-ACP + proton + Nicotinamide adenine dinucleotide phosphate - reduced <=> 9-methyl-3-hydroxy-decanoyl-ACP + Nicotinamide adenine dinucleotide phosphate | cytosol | 1.1.1.100 | Eggerthella_lenta_DSM15644.CDS.472 or Eggerthella_lenta_DSM15644.CDS.472_CDS or Eggerthella_lenta_DSM15644.CDS.1049 or Eggerthella_lenta_DSM15644.CDS.1049_CDS | -
9-methyl-3-hydroxy-decanoyl-ACP hydro-lyase | 9-methyl-3-hydroxy-decanoyl-ACP => 9-methyl-trans-dec-2-enoyl-ACP + Water | cytosol | 4.2.1.59 | - | -
9-methyl-trans-dec-2-enoyl-ACPNAD+ oxidoreductase (A-specific) | 9-methyl-trans-dec-2-enoyl-ACP + proton + Nicotinamide adenine dinucleotide - reduced => 9-methyl-decanoyl-ACP + Nicotinamide adenine dinucleotide | cytosol | 1.3.1.9 | - | -
9-methyl-decanoyl-ACPmalonyl-[acyl-carrier-protein] C-acyltransferase (decarboxylating) | 9-methyl-decanoyl-ACP + proton + Malonyl-[acyl-carrier protein] => 11-methyl-3-oxo-dodecanoyl-ACP + acyl carrier protein + Carbon dioxide | cytosol | 2.3.1.41 | (Eggerthella_lenta_DSM15644.CDS.2240_CDS or Eggerthella_lenta_DSM15644.CDS.2240) and (Eggerthella_lenta_DSM15644.CDS.471_CDS or Eggerthella_lenta_DSM15644.CDS.471) | -
11-methyl-3-oxo-dodecanoyl-ACPNADP+ oxidoreductase | 11-methyl-3-oxo-dodecanoyl-ACP + proton + Nicotinamide adenine dinucleotide phosphate - reduced <=> 11-methyl-3-hydroxy-dodecanoyl-ACP + Nicotinamide adenine dinucleotide phosphate | cytosol | 1.1.1.100 | Eggerthella_lenta_DSM15644.CDS.1049 or Eggerthella_lenta_DSM15644.CDS.1049_CDS or Eggerthella_lenta_DSM15644.CDS.472 or Eggerthella_lenta_DSM15644.CDS.472_CDS | -
11-methyl-3-hydroxy-dodecanoyl-ACP hydro-lyase | 11-methyl-3-hydroxy-dodecanoyl-ACP => 11-methyl-trans-dodec-2-enoyl-ACP + Water | cytosol | 4.2.1.59 | - | -
11-methyl-trans-dodec-2-enoyl-ACPNAD+ oxidoreductase (A-specific) | 11-methyl-trans-dodec-2-enoyl-ACP + proton + Nicotinamide adenine dinucleotide - reduced => 11-methyl-dodecanoyl-ACP + Nicotinamide adenine dinucleotide | cytosol | 1.3.1.9 | - | -
11-methyl-dodecanoyl-ACPmalonyl-[acyl-carrier-protein] C-acyltransferase (decarboxylating) | 11-methyl-dodecanoyl-ACP + proton + Malonyl-[acyl-carrier protein] => 13-methyl-3-oxo-tetra-decanoyl-ACP + acyl carrier protein + Carbon dioxide | cytosol | 2.3.1.41 | (Eggerthella_lenta_DSM15644.CDS.2240_CDS or Eggerthella_lenta_DSM15644.CDS.2240) and (Eggerthella_lenta_DSM15644.CDS.471 or Eggerthella_lenta_DSM15644.CDS.471_CDS) | -
13-methyl-3-oxo-tetra-decanoyl-ACPNADP+ oxidoreductase | 13-methyl-3-oxo-tetra-decanoyl-ACP + proton + Nicotinamide adenine dinucleotide phosphate - reduced <=> 13-methyl-3-hydroxy-tetra-decanoyl-ACP + Nicotinamide adenine dinucleotide phosphate | cytosol | 1.1.1.100 | Eggerthella_lenta_DSM15644.CDS.472_CDS or Eggerthella_lenta_DSM15644.CDS.472 or Eggerthella_lenta_DSM15644.CDS.1049_CDS or Eggerthella_lenta_DSM15644.CDS.1049 | -
13-methyl-3-hydroxy-tetra-decanoyl-ACP hydro-lyase | 13-methyl-3-hydroxy-tetra-decanoyl-ACP => 13-methyl-trans-tetra-dec-2-enoyl-ACP + Water | cytosol | 4.2.1.59 | - | -
13-methyl-trans-tetra-dec-2-enoyl-ACPNAD+ oxidoreductase (A-specific) | 13-methyl-trans-tetra-dec-2-enoyl-ACP + proton + Nicotinamide adenine dinucleotide - reduced => 13-methyl-tetra-decanoyl-ACP + Nicotinamide adenine dinucleotide | cytosol | 1.3.1.9 | - | -
13-methyl-tetra-decanoyl-ACPmalonyl-[acyl-carrier-protein] C-acyltransferase (decarboxylating) | 13-methyl-tetra-decanoyl-ACP + proton + Malonyl-[acyl-carrier protein] => 15-methyl-3-oxo-hexa-decanoyl-ACP + acyl carrier protein + Carbon dioxide | cytosol | 2.3.1.41 | (Eggerthella_lenta_DSM15644.CDS.471 or Eggerthella_lenta_DSM15644.CDS.471_CDS) and (Eggerthella_lenta_DSM15644.CDS.2240 or Eggerthella_lenta_DSM15644.CDS.2240_CDS) | -
15-methyl-3-oxo-hexa-decanoyl-ACPNADP+ oxidoreductase | 15-methyl-3-oxo-hexa-decanoyl-ACP + proton + Nicotinamide adenine dinucleotide phosphate - reduced <=> 15-methyl-3-hydroxy-hexa-decanoyl-ACP + Nicotinamide adenine dinucleotide phosphate | cytosol | 1.1.1.100 | Eggerthella_lenta_DSM15644.CDS.1049 or Eggerthella_lenta_DSM15644.CDS.1049_CDS or Eggerthella_lenta_DSM15644.CDS.472 or Eggerthella_lenta_DSM15644.CDS.472_CDS | -
15-methyl-3-hydroxy-hexa-decanoyl-ACP hydro-lyase | 15-methyl-3-hydroxy-hexa-decanoyl-ACP => 15-methyl-trans-hexa-dec-2-enoyl-ACP + Water | cytosol | 4.2.1.59 | - | -
15-methyl-trans-hexa-dec-2-enoyl-ACPNAD+ oxidoreductase (A-specific) | 15-methyl-trans-hexa-dec-2-enoyl-ACP + proton + Nicotinamide adenine dinucleotide - reduced => 15-methyl-hexa-decanoyl-ACP + Nicotinamide adenine dinucleotide | cytosol | 1.3.1.9 | - | -
4-methyl-3-oxo-hexanoyl-ACPmalonyl-[acyl-carrier-protein] C-acyltransferase (decarboxylating) | 2-methylbutanoyl-ACP,2-methylbutyryl-ACP + proton + Malonyl-[acyl-carrier protein] => 4-methyl-3-oxo-hexanoyl-ACP + acyl carrier protein + Carbon dioxide | cytosol | 2.3.1.41 | (Eggerthella_lenta_DSM15644.CDS.2240_CDS or Eggerthella_lenta_DSM15644.CDS.2240) and (Eggerthella_lenta_DSM15644.CDS.471_CDS or Eggerthella_lenta_DSM15644.CDS.471) | -
4-methyl-3-oxo-hexanoyl-ACPNADP+ oxidoreductase | 4-methyl-3-oxo-hexanoyl-ACP + proton + Nicotinamide adenine dinucleotide phosphate - reduced <=> 4-methyl-3-hydroxy-hexanoyl-ACP + Nicotinamide adenine dinucleotide phosphate | cytosol | 1.1.1.100 | Eggerthella_lenta_DSM15644.CDS.472 or Eggerthella_lenta_DSM15644.CDS.472_CDS or Eggerthella_lenta_DSM15644.CDS.1049 or Eggerthella_lenta_DSM15644.CDS.1049_CDS | -
4-methyl-3-hydroxy-hexanoyl-ACP hydro-lyase | 4-methyl-3-hydroxy-hexanoyl-ACP => 4-methyl-trans-hex-2-enoyl-ACP + Water | cytosol | 4.2.1.59 | - | -
4-methyl-trans-hex-2-enoyl-ACPNAD+ oxidoreductase (A-specific) | 4-methyl-trans-hex-2-enoyl-ACP + proton + Nicotinamide adenine dinucleotide - reduced => 4-methyl-hexanoyl-ACP + Nicotinamide adenine dinucleotide | cytosol | 1.3.1.9 | - | -
4-methyl-hexanoyl-ACPmalonyl-[acyl-carrier-protein] C-acyltransferase (decarboxylating) | 4-methyl-hexanoyl-ACP + proton + Malonyl-[acyl-carrier protein] => 6-methyl-3-oxo-octanoyl-ACP + acyl carrier protein + Carbon dioxide | cytosol | 2.3.1.41 | (Eggerthella_lenta_DSM15644.CDS.2240 or Eggerthella_lenta_DSM15644.CDS.2240_CDS) and (Eggerthella_lenta_DSM15644.CDS.471_CDS or Eggerthella_lenta_DSM15644.CDS.471) | -
6-methyl-3-oxo-octanoyl-ACPNADP+ oxidoreductase | 6-methyl-3-oxo-octanoyl-ACP + proton + Nicotinamide adenine dinucleotide phosphate - reduced <=> 6-methyl-3-hydroxy-octanoyl-ACP + Nicotinamide adenine dinucleotide phosphate | cytosol | 1.1.1.100 | Eggerthella_lenta_DSM15644.CDS.472_CDS or Eggerthella_lenta_DSM15644.CDS.472 or Eggerthella_lenta_DSM15644.CDS.1049_CDS or Eggerthella_lenta_DSM15644.CDS.1049 | -
6-methyl-3-hydroxy-octanoyl-ACP hydro-lyase | 6-methyl-3-hydroxy-octanoyl-ACP => 6-methyl-trans-oct-2-enoyl-ACP + Water | cytosol | 4.2.1.59 | - | -
6-methyl-trans-oct-2-enoyl-ACPNAD+ oxidoreductase (A-specific) | 6-methyl-trans-oct-2-enoyl-ACP + proton + Nicotinamide adenine dinucleotide - reduced => 6-methyl-octanoyl-ACP + Nicotinamide adenine dinucleotide | cytosol | 1.3.1.9 | - | -
6-methyl-octanoyl-ACPmalonyl-[acyl-carrier-protein] C-acyltransferase (decarboxylating) | 6-methyl-octanoyl-ACP + proton + Malonyl-[acyl-carrier protein] => 8-methyl-3-oxo-decanoyl-ACP + acyl carrier protein + Carbon dioxide | cytosol | 2.3.1.41 | (Eggerthella_lenta_DSM15644.CDS.2240_CDS or Eggerthella_lenta_DSM15644.CDS.2240) and (Eggerthella_lenta_DSM15644.CDS.471 or Eggerthella_lenta_DSM15644.CDS.471_CDS) | -
8-methyl-3-oxo-decanoyl-ACPNADP+ oxidoreductase | 8-methyl-3-oxo-decanoyl-ACP + proton + Nicotinamide adenine dinucleotide phosphate - reduced <=> 8-methyl-3-hydroxy-decanoyl-ACP + Nicotinamide adenine dinucleotide phosphate | cytosol | 1.1.1.100 | Eggerthella_lenta_DSM15644.CDS.1049_CDS or Eggerthella_lenta_DSM15644.CDS.1049 or Eggerthella_lenta_DSM15644.CDS.472_CDS or Eggerthella_lenta_DSM15644.CDS.472 | -
8-methyl-3-hydroxy-decanoyl-ACP hydro-lyase | 8-methyl-3-hydroxy-decanoyl-ACP => 8-methyl-trans-dec-2-enoyl-ACP + Water | cytosol | 4.2.1.59 | - | -
8-methyl-trans-dec-2-enoyl-ACPNAD+ oxidoreductase (A-specific) | 8-methyl-trans-dec-2-enoyl-ACP + proton + Nicotinamide adenine dinucleotide - reduced => 8-methyl-decanoyl-ACP + Nicotinamide adenine dinucleotide | cytosol | 1.3.1.9 | - | -
8-methyl-decanoyl-ACPmalonyl-[acyl-carrier-protein] C-acyltransferase (decarboxylating) | 8-methyl-decanoyl-ACP + proton + Malonyl-[acyl-carrier protein] => 10-methyl-3-oxo-dodecanoyl-ACP + acyl carrier protein + Carbon dioxide | cytosol | 2.3.1.41 | (Eggerthella_lenta_DSM15644.CDS.2240_CDS or Eggerthella_lenta_DSM15644.CDS.2240) and (Eggerthella_lenta_DSM15644.CDS.471_CDS or Eggerthella_lenta_DSM15644.CDS.471) | -
10-methyl-3-oxo-dodecanoyl-ACPNADP+ oxidoreductase | 10-methyl-3-oxo-dodecanoyl-ACP + proton + Nicotinamide adenine dinucleotide phosphate - reduced <=> 10-methyl-3-hydroxy-dodecanoyl-ACP + Nicotinamide adenine dinucleotide phosphate | cytosol | 1.1.1.100 | Eggerthella_lenta_DSM15644.CDS.1049_CDS or Eggerthella_lenta_DSM15644.CDS.1049 or Eggerthella_lenta_DSM15644.CDS.472_CDS or Eggerthella_lenta_DSM15644.CDS.472 | -
10-methyl-3-hydroxy-dodecanoyl-ACP hydro-lyase | 10-methyl-3-hydroxy-dodecanoyl-ACP => 10-methyl-trans-dodec-2-enoyl-ACP + Water | cytosol | 4.2.1.59 | - | -
10-methyl-trans-dodec-2-enoyl-ACPNAD+ oxidoreductase (A-specific) | 10-methyl-trans-dodec-2-enoyl-ACP + proton + Nicotinamide adenine dinucleotide - reduced => 10-methyl-dodecanoyl-ACP + Nicotinamide adenine dinucleotide | cytosol | 1.3.1.9 | - | -
10-methyl-dodecanoyl-ACPmalonyl-[acyl-carrier-protein] C-acyltransferase (decarboxylating) | 10-methyl-dodecanoyl-ACP + proton + Malonyl-[acyl-carrier protein] => 12-methyl-3-oxo-tetra-decanoyl-ACP + acyl carrier protein + Carbon dioxide | cytosol | 2.3.1.41 | (Eggerthella_lenta_DSM15644.CDS.471_CDS or Eggerthella_lenta_DSM15644.CDS.471) and (Eggerthella_lenta_DSM15644.CDS.2240 or Eggerthella_lenta_DSM15644.CDS.2240_CDS) | -
12-methyl-3-oxo-tetra-decanoyl-ACPNADP+ oxidoreductase | 12-methyl-3-oxo-tetra-decanoyl-ACP + proton + Nicotinamide adenine dinucleotide phosphate - reduced <=> 12-methyl-3-hydroxy-tetra-decanoyl-ACP + Nicotinamide adenine dinucleotide phosphate | cytosol | 1.1.1.100 | Eggerthella_lenta_DSM15644.CDS.1049_CDS or Eggerthella_lenta_DSM15644.CDS.1049 or Eggerthella_lenta_DSM15644.CDS.472_CDS or Eggerthella_lenta_DSM15644.CDS.472 | -
12-methyl-3-hydroxy-tetra-decanoyl-ACP hydro-lyase | 12-methyl-3-hydroxy-tetra-decanoyl-ACP => 12-methyl-trans-tetra-dec-2-enoyl-ACP + Water | cytosol | 4.2.1.59 | - | -
12-methyl-trans-tetra-dec-2-enoyl-ACPNAD+ oxidoreductase (A-specific) | 12-methyl-trans-tetra-dec-2-enoyl-ACP + proton + Nicotinamide adenine dinucleotide - reduced => 12-methyl-tetra-decanoyl-ACP + Nicotinamide adenine dinucleotide | cytosol | 1.3.1.9 | - | -
12-methyl-tetra-decanoyl-ACPmalonyl-[acyl-carrier-protein] C-acyltransferase (decarboxylating) | 12-methyl-tetra-decanoyl-ACP + proton + Malonyl-[acyl-carrier protein] => 14-methyl-3-oxo-hexa-decanoyl-ACP + acyl carrier protein + Carbon dioxide | cytosol | 2.3.1.41 | (Eggerthella_lenta_DSM15644.CDS.2240 or Eggerthella_lenta_DSM15644.CDS.2240_CDS) and (Eggerthella_lenta_DSM15644.CDS.471 or Eggerthella_lenta_DSM15644.CDS.471_CDS) | -
14-methyl-3-oxo-hexa-decanoyl-ACPNADP+ oxidoreductase | 14-methyl-3-oxo-hexa-decanoyl-ACP + proton + Nicotinamide adenine dinucleotide phosphate - reduced <=> 14-methyl-3-hydroxy-hexa-decanoyl-ACP + Nicotinamide adenine dinucleotide phosphate | cytosol | 1.1.1.100 | Eggerthella_lenta_DSM15644.CDS.1049 or Eggerthella_lenta_DSM15644.CDS.1049_CDS or Eggerthella_lenta_DSM15644.CDS.472 or Eggerthella_lenta_DSM15644.CDS.472_CDS | -
14-methyl-3-hydroxy-hexa-decanoyl-ACP hydro-lyase | 14-methyl-3-hydroxy-hexa-decanoyl-ACP => 14-methyl-trans-hexa-dec-2-enoyl-ACP + Water | cytosol | 4.2.1.59 | - | -
14-methyl-trans-hexa-dec-2-enoyl-ACPNAD+ oxidoreductase (A-specific) | 14-methyl-trans-hexa-dec-2-enoyl-ACP + proton + Nicotinamide adenine dinucleotide - reduced => 14-methyl-hexa-decanoyl-ACP + Nicotinamide adenine dinucleotide | cytosol | 1.3.1.9 | - | -
4-methyl-pentanoyl-ACPmalonyl-[acyl-carrier-protein] C-acyltransferase (decarboxylating) | 4-methyl-pentanoyl-ACP + proton + Malonyl-[acyl-carrier protein] => 6-methyl-3-oxo-heptanoyl-ACP + acyl carrier protein + Carbon dioxide | cytosol | 2.3.1.41 | (Eggerthella_lenta_DSM15644.CDS.471 or Eggerthella_lenta_DSM15644.CDS.471_CDS) and (Eggerthella_lenta_DSM15644.CDS.2240 or Eggerthella_lenta_DSM15644.CDS.2240_CDS) | -
6-methyl-3-oxo-heptanoyl-ACPNADP+ oxidoreductase | 6-methyl-3-oxo-heptanoyl-ACP + proton + Nicotinamide adenine dinucleotide phosphate - reduced <=> 6-methyl-3-hydroxy-heptanoyl-ACP + Nicotinamide adenine dinucleotide phosphate | cytosol | 1.1.1.100 | Eggerthella_lenta_DSM15644.CDS.472_CDS or Eggerthella_lenta_DSM15644.CDS.472 or Eggerthella_lenta_DSM15644.CDS.1049_CDS or Eggerthella_lenta_DSM15644.CDS.1049 | -
3-oxoacyl-[acyl-carrier-protein] synthase (n-C6:0) | Butyryl-ACP (n-C4:0ACP) + proton + Malonyl-[acyl-carrier protein] => 3-Oxohexanoyl-[acyl-carrier protein] + acyl carrier protein + Carbon dioxide | cytosol | 2.3.1.41 | ((Eggerthella_lenta_DSM15644.CDS.471_CDS or Eggerthella_lenta_DSM15644.CDS.471) and (Eggerthella_lenta_DSM15644.CDS.2240 or Eggerthella_lenta_DSM15644.CDS.2240_CDS)) or (Eggerthella_lenta_DSM15644.CDS.3345 or Eggerthella_lenta_DSM15644.CDS.3345_CDS) | -
3-oxoacyl-[acyl-carrier-protein] reductase (n-C6:0) | 3-Oxohexanoyl-[acyl-carrier protein] + proton + Nicotinamide adenine dinucleotide phosphate - reduced <=> (R)-3-Hydroxyhexanoyl-[acyl-carrier protein] + Nicotinamide adenine dinucleotide phosphate | cytosol | 1.1.1.100 | Eggerthella_lenta_DSM15644.CDS.1049_CDS or Eggerthella_lenta_DSM15644.CDS.1049 or Eggerthella_lenta_DSM15644.CDS.472_CDS or Eggerthella_lenta_DSM15644.CDS.472 | -
6-methyl-heptanoyl-ACPmalonyl-[acyl-carrier-protein] C-acyltransferase (decarboxylating) | 6-methyl-heptanoyl-ACP + proton + Malonyl-[acyl-carrier protein] => 8-methyl-3-oxo-nonanoyl-ACP + acyl carrier protein + Carbon dioxide | cytosol | 2.3.1.41 | (Eggerthella_lenta_DSM15644.CDS.2240 or Eggerthella_lenta_DSM15644.CDS.2240_CDS) and (Eggerthella_lenta_DSM15644.CDS.471_CDS or Eggerthella_lenta_DSM15644.CDS.471) | -
8-methyl-3-oxo-nonanoyl-ACPNADP+ oxidoreductase | 8-methyl-3-oxo-nonanoyl-ACP + proton + Nicotinamide adenine dinucleotide phosphate - reduced <=> 8-methyl-3-hydroxy-nonanoyl-ACP + Nicotinamide adenine dinucleotide phosphate | cytosol | 1.1.1.100 | Eggerthella_lenta_DSM15644.CDS.472_CDS or Eggerthella_lenta_DSM15644.CDS.472 or Eggerthella_lenta_DSM15644.CDS.1049_CDS or Eggerthella_lenta_DSM15644.CDS.1049 | -
3-oxoacyl-[acyl-carrier-protein] synthase (n-C8:0) | proton + Hexanoyl-ACP (n-C6:0ACP) + Malonyl-[acyl-carrier protein] => 3-Oxooctanoyl-[acyl-carrier protein] + acyl carrier protein + Carbon dioxide | cytosol | 2.3.1.41 | ((Eggerthella_lenta_DSM15644.CDS.471_CDS or Eggerthella_lenta_DSM15644.CDS.471) and (Eggerthella_lenta_DSM15644.CDS.2240_CDS or Eggerthella_lenta_DSM15644.CDS.2240)) or (Eggerthella_lenta_DSM15644.CDS.3345_CDS or Eggerthella_lenta_DSM15644.CDS.3345) | -
3-oxoacyl-[acyl-carrier-protein] reductase (n-C8:0) | 3-Oxooctanoyl-[acyl-carrier protein] + proton + Nicotinamide adenine dinucleotide phosphate - reduced <=> (R)-3-Hydroxyoctanoyl-[acyl-carrier protein] + Nicotinamide adenine dinucleotide phosphate | cytosol | 1.1.1.100 | Eggerthella_lenta_DSM15644.CDS.472 or Eggerthella_lenta_DSM15644.CDS.472_CDS or Eggerthella_lenta_DSM15644.CDS.1049 or Eggerthella_lenta_DSM15644.CDS.1049_CDS | -
8-methyl-nonanoyl-ACPmalonyl-[acyl-carrier-protein] C-acyltransferase (decarboxylating) | 8-methyl-nonanoyl-ACP + proton + Malonyl-[acyl-carrier protein] => 10-methyl-3-oxo-undecanoyl-ACP + acyl carrier protein + Carbon dioxide | cytosol | 2.3.1.41 | (Eggerthella_lenta_DSM15644.CDS.471 or Eggerthella_lenta_DSM15644.CDS.471_CDS) and (Eggerthella_lenta_DSM15644.CDS.2240 or Eggerthella_lenta_DSM15644.CDS.2240_CDS) | -
10-methyl-3-oxo-undecanoyl-ACPNADP+ oxidoreductase | 10-methyl-3-oxo-undecanoyl-ACP + proton + Nicotinamide adenine dinucleotide phosphate - reduced <=> 10-methyl-3-hydroxy-undecanoyl-ACP + Nicotinamide adenine dinucleotide phosphate | cytosol | 1.1.1.100 | Eggerthella_lenta_DSM15644.CDS.472_CDS or Eggerthella_lenta_DSM15644.CDS.472 or Eggerthella_lenta_DSM15644.CDS.1049_CDS or Eggerthella_lenta_DSM15644.CDS.1049 | -
3-hydroxyacyl-CoA dehydratase (3-hydroxybutanoyl-CoA) | (S)-3-hydroxybutanoyl-CoA(4-) <=> crotonoyl-CoA(4-) + Water | cytosol | 4.2.1.17 | Eggerthella_lenta_DSM15644.CDS.2483 or Eggerthella_lenta_DSM15644.CDS.2248_CDS or Eggerthella_lenta_DSM15644.CDS.2483_CDS or Eggerthella_lenta_DSM15644.CDS.2248 or Eggerthella_lenta_DSM15644.CDS.2452 or Eggerthella_lenta_DSM15644.CDS.2452_CDS | -
3-hydroxyacyl-CoA ((R)-3-hydroxybutanoyl-CoA) | (R)-3-hydroxybutanoyl-CoA(4-) <=> crotonoyl-CoA(4-) + Water | cytosol | 4.2.1.55 | Eggerthella_lenta_DSM15644.CDS.868_CDS or Eggerthella_lenta_DSM15644.CDS.868 | -
3-hydroxyacyl-CoA dehydratase (3-hydroxyisobutyryl-CoA) | 2-Methylprop-2-enoyl-CoA + Water => (S)-3-Hydroxyisobutyryl-CoA | cytosol | 4.2.1.17 | Eggerthella_lenta_DSM15644.CDS.2483 or Eggerthella_lenta_DSM15644.CDS.2248_CDS or Eggerthella_lenta_DSM15644.CDS.2483_CDS or Eggerthella_lenta_DSM15644.CDS.2452 or Eggerthella_lenta_DSM15644.CDS.2248 or Eggerthella_lenta_DSM15644.CDS.2452_CDS | -
3-hydroxyacyl-CoA dehydratase (3-hydroxyoctanoyl-CoA) | (S)-3-Hydroxyoctanoyl-CoA <=> Water + trans-Oct-2-enoyl-CoA | cytosol | 4.2.1.17 | Eggerthella_lenta_DSM15644.CDS.2483 or Eggerthella_lenta_DSM15644.CDS.2248_CDS or Eggerthella_lenta_DSM15644.CDS.2483_CDS or Eggerthella_lenta_DSM15644.CDS.2248 or Eggerthella_lenta_DSM15644.CDS.2452 or Eggerthella_lenta_DSM15644.CDS.2452_CDS | -
3-hydroxyacyl-CoA dehydratase (3-hydroxydecanoyl-CoA) | (S)-3-Hydroxydecanoyl-CoA <=> trans-Dec-2-enoyl-CoA + Water | cytosol | 4.2.1.17 | Eggerthella_lenta_DSM15644.CDS.2452_CDS or Eggerthella_lenta_DSM15644.CDS.2248 or Eggerthella_lenta_DSM15644.CDS.2452 or Eggerthella_lenta_DSM15644.CDS.2483_CDS or Eggerthella_lenta_DSM15644.CDS.2248_CDS or Eggerthella_lenta_DSM15644.CDS.2483 | -
3-hydroxyacyl-CoA dehydratase (3-hydroxydodecanoyl-CoA) | (S)-3-Hydroxydodecanoyl-CoA <=> trans-Dodec-2-enoyl-CoA + Water | cytosol | 4.2.1.17 | Eggerthella_lenta_DSM15644.CDS.2452 or Eggerthella_lenta_DSM15644.CDS.2248 or Eggerthella_lenta_DSM15644.CDS.2483_CDS or Eggerthella_lenta_DSM15644.CDS.2452_CDS or Eggerthella_lenta_DSM15644.CDS.2248_CDS or Eggerthella_lenta_DSM15644.CDS.2483 | -
3-hydroxyacyl-CoA dehydratase (3-hydroxytetradecanoyl-CoA) | (S)-3-Hydroxytetradecanoyl-CoA <=> Water + trans-Tetradec-2-enoyl-CoA | cytosol | 4.2.1.17 | Eggerthella_lenta_DSM15644.CDS.2483 or Eggerthella_lenta_DSM15644.CDS.2248_CDS or Eggerthella_lenta_DSM15644.CDS.2452_CDS or Eggerthella_lenta_DSM15644.CDS.2483_CDS or Eggerthella_lenta_DSM15644.CDS.2452 or Eggerthella_lenta_DSM15644.CDS.2248 | -
3-hydroxyacyl-CoA dehydratase (3-hydroxyhexadecanoyl-CoA) | (S)-3-Hydroxyhexadecanoyl-CoA <=> Water + trans-Hexadec-2-enoyl-CoA | cytosol | 4.2.1.17 | Eggerthella_lenta_DSM15644.CDS.2248_CDS or Eggerthella_lenta_DSM15644.CDS.2483 or Eggerthella_lenta_DSM15644.CDS.2452_CDS or Eggerthella_lenta_DSM15644.CDS.2452 or Eggerthella_lenta_DSM15644.CDS.2248 or Eggerthella_lenta_DSM15644.CDS.2483_CDS | -
2-Methylprop-2-enoyl-CoA (2-Methylbut-2-enoyl-CoA) | 2-methylcrotonoyl-CoA(4-) + Water <=> (2S,3S)-3-hydroxy-2-methylbutanoyl-CoA(4-) | cytosol | 4.2.1.17 | Eggerthella_lenta_DSM15644.CDS.2483 or Eggerthella_lenta_DSM15644.CDS.2248_CDS or Eggerthella_lenta_DSM15644.CDS.2483_CDS or Eggerthella_lenta_DSM15644.CDS.2248 or Eggerthella_lenta_DSM15644.CDS.2452 or Eggerthella_lenta_DSM15644.CDS.2452_CDS | -
Fatty-Acid- Coenzyme A Ligase (Tetradecanoate) | ATP + Coenzyme A + tetradecanoate (n-C14:0) => AMP + Diphosphate + Tetradecanoyl-CoA (n-C14:0CoA) | cytosol | 6.2.1.3 | Eggerthella_lenta_DSM15644.CDS.2249 or Eggerthella_lenta_DSM15644.CDS.2485_CDS or Eggerthella_lenta_DSM15644.CDS.2444 or Eggerthella_lenta_DSM15644.CDS.2444_CDS or Eggerthella_lenta_DSM15644.CDS.869_CDS or Eggerthella_lenta_DSM15644.CDS.2485 or Eggerthella_lenta_DSM15644.CDS.869 or Eggerthella_lenta_DSM15644.CDS.2249_CDS | -
C160 Fatty Acid Activation | ATP + Coenzyme A + Hexadecanoate (n-C16:0) => AMP + Palmitoyl-CoA (n-C16:0CoA) + Diphosphate | cytosol | 6.2.1.3 | Eggerthella_lenta_DSM15644.CDS.2485 or Eggerthella_lenta_DSM15644.CDS.869 or Eggerthella_lenta_DSM15644.CDS.869_CDS or Eggerthella_lenta_DSM15644.CDS.2249_CDS or Eggerthella_lenta_DSM15644.CDS.2444 or Eggerthella_lenta_DSM15644.CDS.2485_CDS or Eggerthella_lenta_DSM15644.CDS.2444_CDS or Eggerthella_lenta_DSM15644.CDS.2249 | -
Fatty-Acid- Coenzyme A Ligase (Hexadecenoate) | ATP + Coenzyme A + Hexadecenoate (n-C16:1) <=> AMP + Hexadecenoyl-CoA (n-C16:1CoA) + Diphosphate | cytosol | - | Eggerthella_lenta_DSM15644.CDS.2249_CDS or Eggerthella_lenta_DSM15644.CDS.869 or Eggerthella_lenta_DSM15644.CDS.2485 or Eggerthella_lenta_DSM15644.CDS.869_CDS or Eggerthella_lenta_DSM15644.CDS.2249 or Eggerthella_lenta_DSM15644.CDS.2444_CDS or Eggerthella_lenta_DSM15644.CDS.2444 or Eggerthella_lenta_DSM15644.CDS.2485_CDS | -
C180 Fatty Acid Activation | ATP + Coenzyme A + octadecanoate (n-C18:0) => AMP + Diphosphate + Stearoyl-CoA (n-C18:0CoA) | cytosol | 6.2.1.3 | Eggerthella_lenta_DSM15644.CDS.2249_CDS or Eggerthella_lenta_DSM15644.CDS.2485 or Eggerthella_lenta_DSM15644.CDS.869 or Eggerthella_lenta_DSM15644.CDS.869_CDS or Eggerthella_lenta_DSM15644.CDS.2444_CDS or Eggerthella_lenta_DSM15644.CDS.2444 or Eggerthella_lenta_DSM15644.CDS.2485_CDS or Eggerthella_lenta_DSM15644.CDS.2249 | -
C181 Fatty Acid Activation | ATP + Coenzyme A + octadecenoate (n-C18:1) => AMP + Octadecenoyl-CoA (n-C18:1CoA) + Diphosphate | cytosol | 6.2.1.3 | Eggerthella_lenta_DSM15644.CDS.2249_CDS or Eggerthella_lenta_DSM15644.CDS.2485 or Eggerthella_lenta_DSM15644.CDS.869 or Eggerthella_lenta_DSM15644.CDS.869_CDS or Eggerthella_lenta_DSM15644.CDS.2444_CDS or Eggerthella_lenta_DSM15644.CDS.2444 or Eggerthella_lenta_DSM15644.CDS.2485_CDS or Eggerthella_lenta_DSM15644.CDS.2249 | -
fatty-acid--CoA ligase (ANTEISO15) | ATP + Coenzyme A + Fatty acid (Anteiso-C15:0) <=> fa4coa,Anteiso-C15:0 CoA Anteisopentadecanoyl-CoA + AMP + Diphosphate | cytosol | 6.2.1.3 | Eggerthella_lenta_DSM15644.CDS.2249 or Eggerthella_lenta_DSM15644.CDS.2444_CDS or Eggerthella_lenta_DSM15644.CDS.2444 or Eggerthella_lenta_DSM15644.CDS.2485_CDS or Eggerthella_lenta_DSM15644.CDS.2249_CDS or Eggerthella_lenta_DSM15644.CDS.869 or Eggerthella_lenta_DSM15644.CDS.2485 or Eggerthella_lenta_DSM15644.CDS.869_CDS | -
fatty-acid--CoA ligase (ANTEISO17) | ATP + Coenzyme A + Fatty acid (Anteiso-C17:0) <=> fa12coa,Anteiso-C17:0 CoA Anteisoheptadecanoyl-CoA + AMP + Diphosphate | cytosol | 6.2.1.3 | Eggerthella_lenta_DSM15644.CDS.2249_CDS or Eggerthella_lenta_DSM15644.CDS.869_CDS or Eggerthella_lenta_DSM15644.CDS.869 or Eggerthella_lenta_DSM15644.CDS.2485 or Eggerthella_lenta_DSM15644.CDS.2249 or Eggerthella_lenta_DSM15644.CDS.2444_CDS or Eggerthella_lenta_DSM15644.CDS.2485_CDS or Eggerthella_lenta_DSM15644.CDS.2444 | -
fatty-acid--CoA ligase (ISO14) | ATP + Coenzyme A + Fatty acid (Iso-C14:0) <=> AMP + fa1coa,Iso-C14:0 CoA Isotetradecanoyl-CoA + Diphosphate | cytosol | 6.2.1.3 | Eggerthella_lenta_DSM15644.CDS.869 or Eggerthella_lenta_DSM15644.CDS.2485 or Eggerthella_lenta_DSM15644.CDS.869_CDS or Eggerthella_lenta_DSM15644.CDS.2249_CDS or Eggerthella_lenta_DSM15644.CDS.2444 or Eggerthella_lenta_DSM15644.CDS.2485_CDS or Eggerthella_lenta_DSM15644.CDS.2444_CDS or Eggerthella_lenta_DSM15644.CDS.2249 | -
fatty-acid--CoA ligase (ISO15) | ATP + Coenzyme A + Fatty acid (Iso-C15:0) <=> AMP + fa3coa,Iso-C15:0 CoA Isopentadecanoyl-CoA + Diphosphate | cytosol | 6.2.1.3 | Eggerthella_lenta_DSM15644.CDS.2249 or Eggerthella_lenta_DSM15644.CDS.2485_CDS or Eggerthella_lenta_DSM15644.CDS.2444 or Eggerthella_lenta_DSM15644.CDS.2444_CDS or Eggerthella_lenta_DSM15644.CDS.869_CDS or Eggerthella_lenta_DSM15644.CDS.869 or Eggerthella_lenta_DSM15644.CDS.2485 or Eggerthella_lenta_DSM15644.CDS.2249_CDS | -
fatty-acid--CoA ligase (ISO16) | ATP + Coenzyme A + Fatty acid (iso-C16:0) <=> AMP + fa6coa,Iso-C16:0 CoA Isohexadecanoyl-CoA + Diphosphate | cytosol | 6.2.1.3 | Eggerthella_lenta_DSM15644.CDS.2249_CDS or Eggerthella_lenta_DSM15644.CDS.869_CDS or Eggerthella_lenta_DSM15644.CDS.2485 or Eggerthella_lenta_DSM15644.CDS.869 or Eggerthella_lenta_DSM15644.CDS.2444_CDS or Eggerthella_lenta_DSM15644.CDS.2485_CDS or Eggerthella_lenta_DSM15644.CDS.2444 or Eggerthella_lenta_DSM15644.CDS.2249 | -
fatty-acid--CoA ligase (ISO17) | ATP + Coenzyme A + Fatty acid (Iso-C17:0) <=> AMP + fa11coa, Iso-C17:0 CoA Isoheptadecanoyl-CoA + Diphosphate | cytosol | 6.2.1.3 | Eggerthella_lenta_DSM15644.CDS.2444 or Eggerthella_lenta_DSM15644.CDS.2485_CDS or Eggerthella_lenta_DSM15644.CDS.2444_CDS or Eggerthella_lenta_DSM15644.CDS.2249 or Eggerthella_lenta_DSM15644.CDS.2485 or Eggerthella_lenta_DSM15644.CDS.869 or Eggerthella_lenta_DSM15644.CDS.869_CDS or Eggerthella_lenta_DSM15644.CDS.2249_CDS | -
beta-ketoacyl-ACP synthase | Acetyl-ACP + proton + Malonyl-[acyl-carrier protein] => acyl carrier protein + Acetoacetyl-ACP + Carbon dioxide | cytosol | 2.3.1.41 | ((Eggerthella_lenta_DSM15644.CDS.471_CDS or Eggerthella_lenta_DSM15644.CDS.471) and (Eggerthella_lenta_DSM15644.CDS.2240 or Eggerthella_lenta_DSM15644.CDS.2240_CDS)) or (Eggerthella_lenta_DSM15644.CDS.3345_CDS or Eggerthella_lenta_DSM15644.CDS.3345) | -
3-oxoacyl-[acyl-carrier-protein] reductase (n-C4:0) | Acetoacetyl-ACP + proton + Nicotinamide adenine dinucleotide phosphate - reduced <=> (3R)-3-Hydroxyacyl-[acyl-carrier protein] + Nicotinamide adenine dinucleotide phosphate | cytosol | 1.1.1.100 | Eggerthella_lenta_DSM15644.CDS.472_CDS or Eggerthella_lenta_DSM15644.CDS.472 or Eggerthella_lenta_DSM15644.CDS.1049_CDS or Eggerthella_lenta_DSM15644.CDS.1049 | -

Genes: Eggerthella_lenta_DSM15644.CDS.472_CDS, Eggerthella_lenta_DSM15644.CDS.472, Eggerthella_lenta_DSM15644.CDS.1049_CDS, Eggerthella_lenta_DSM15644.CDS.1049, Eggerthella_lenta_DSM15644.CDS.2240, Eggerthella_lenta_DSM15644.CDS.2240_CDS, Eggerthella_lenta_DSM15644.CDS.471, Eggerthella_lenta_DSM15644.CDS.471_CDS, Eggerthella_lenta_DSM15644.CDS.3345_CDS, Eggerthella_lenta_DSM15644.CDS.3345, Eggerthella_lenta_DSM15644.CDS.2483, Eggerthella_lenta_DSM15644.CDS.2248_CDS, Eggerthella_lenta_DSM15644.CDS.2483_CDS, Eggerthella_lenta_DSM15644.CDS.2248, Eggerthella_lenta_DSM15644.CDS.2452, Eggerthella_lenta_DSM15644.CDS.2452_CDS, Eggerthella_lenta_DSM15644.CDS.868_CDS, Eggerthella_lenta_DSM15644.CDS.868, Eggerthella_lenta_DSM15644.CDS.2249, Eggerthella_lenta_DSM15644.CDS.2485_CDS, Eggerthella_lenta_DSM15644.CDS.2444, Eggerthella_lenta_DSM15644.CDS.2444_CDS, Eggerthella_lenta_DSM15644.CDS.869_CDS, Eggerthella_lenta_DSM15644.CDS.2485, Eggerthella_lenta_DSM15644.CDS.869, Eggerthella_lenta_DSM15644.CDS.2249_CDS

Subsystem: Fatty acid synthesis